Cysteine and methionine metabolism - Methylocystis echinoides
KEGG pathway meci00270
Organism: Methylocystis echinoides (Prokaryotes > Bacteria > Alphaproteobacteria > Methylocystis)
Genes are placed on KEGG's reference pathway by orthology. The organism may not use every step.
Only part of this genome's gene assignments is listed here.
Class: Metabolism > Amino acid metabolism

[Methionine degradation (module M00035, partly present)]
Step 1: L-Methionine => S-Adenosyl-L-methionine. Orthophosphate + Diphosphate + S-Adenosyl-L-methionine <=> ATP + L-Methionine + H2O (R00177, EC 2.5.1.6). Catalysed by S-adenosylmethionine synthetase: metK (RVU70_10050), metK (RVU70_14800).
Step 2: S-Adenosyl-L-methionine => S-Adenosyl-L-homocysteine. Reaction R04858.
Step 3: S-Adenosyl-L-homocysteine => L-Homocysteine. S-Adenosyl-L-homocysteine + H2O <=> Adenosine + L-Homocysteine (R00192, EC 3.13.2.1). Catalysed by adenosylhomocysteinase: ahcY (RVU70_13015).
Step 4: L-Serine + L-Homocysteine => L-Cystathionine. Reaction R01290.

[Further reactions]
  S-Methyl-5-thio-D-ribose 1-phosphate <=> S-Methyl-5-thio-D-ribulose 1-phosphate (R04420, EC 5.3.1.23). Catalysed by methylthioribose-1-phosphate isomerase: mtnA (RVU70_02760).
  L-Homoserine <=> O-Succinyl-L-homoserine. Succinyl-CoA + L-Homoserine <=> CoA + O-Succinyl-L-homoserine (R01777, EC 2.3.1.46). Catalysed by homoserine O-acetyltransferase/O-succinyltransferase: RVU70_06300.
  L-Cystathionine => L-Homocysteine. L-Cystathionine + H2O <=> L-Homocysteine + Ammonia + Pyruvate (R01286, EC 4.4.1.13). Catalysed by cysteine-S-conjugate beta-lyase: metC (RVU70_16950).
  L-Homocysteine => L-Methionine. 5-Methyltetrahydrofolate + L-Homocysteine <=> Tetrahydrofolate + L-Methionine (R00946, EC 2.1.1.13). Catalysed by 5-methyltetrahydrofolate--homocysteine methyltransferase: metH (RVU70_07455).
  L-Serine <=> O-Acetyl-L-serine. L-Serine + Acetyl-CoA <=> O-Acetyl-L-serine + CoA (R00586, EC 2.3.1.30). Catalysed by serine O-acetyltransferase: cysE (RVU70_01655), cysE (RVU70_03730), cysE (RVU70_13255), epsC (RVU70_20725).
  L-Homoserine => O-Acetyl-L-homoserine. Acetyl-CoA + L-Homoserine <=> CoA + O-Acetyl-L-homoserine (R01776, EC 2.3.1.31). Catalysed by homoserine O-acetyltransferase/O-succinyltransferase: RVU70_06300.
  (S)-2-Aminobutanoate => gamma-L-Glutamyl-L-2-aminobutyrate. ATP + L-Glutamate + (S)-2-Aminobutanoate <=> ADP + Orthophosphate + gamma-L-Glutamyl-L-2-aminobutyrate (R10993, EC 6.3.2.2). Catalysed by glutamate---cysteine ligase: RVU70_03405.
  L-Cysteine <=> Pyruvate. L-Cysteine + H2O <=> Hydrogen sulfide + Pyruvate + Ammonia (R00782, EC 4.4.1.13). Catalysed by cysteine-S-conjugate beta-lyase: metC.
  3-Sulfino-L-alanine => 3-Sulfinylpyruvate. 3-Sulfino-L-alanine + 2-Oxoglutarate <=> 3-Sulfinylpyruvate + L-Glutamate (R02619, EC 2.6.1.1). Catalysed by aspartate aminotransferase: RVU70_16035.
  Mercaptopyruvate => Pyruvate. Mercaptopyruvate + Thioredoxin <=> Hydrogen sulfide + Pyruvate + Thioredoxin disulfide (R03105, EC 2.8.1.2). Catalysed by thiosulfate/3-mercaptopyruvate sulfurtransferase: sseA (RVU70_03490).
  L-Cysteine <=> Mercaptopyruvate. L-Cysteine + 2-Oxoglutarate <=> Mercaptopyruvate + Glutamate (R00896, EC 2.6.1.1). Catalysed by aspartate aminotransferase: RVU70_16035.
  L-Cysteate <=> 3-Sulfopyruvate. L-Cysteate + 2-Oxoglutarate <=> 3-Sulfopyruvate + L-Glutamate (R02433, EC 2.6.1.1). Catalysed by aspartate aminotransferase: RVU70_16035.
  L-Cystine => Thiocysteine. L-Cystine + H2O <=> Pyruvate + Ammonia + Thiocysteine (R02408, EC 4.4.1.13). Catalysed by cysteine-S-conjugate beta-lyase: metC.
  3-Phosphonooxypyruvate <=> 3-Phospho-D-glycerate. 3-Phospho-D-glycerate + NAD+ <=> 3-Phosphonooxypyruvate + NADH + H+ (R01513, EC 1.1.1.95). Catalysed by D-3-phosphoglycerate dehydrogenase / 2-oxoglutarate reductase: serA (RVU70_07100).
  (2R)-3-Sulfolactate <=> 3-Sulfopyruvate. (2R)-3-Sulfolactate + NAD+ <=> 3-Sulfopyruvate + NADH + H+ (R07136, EC 1.1.1.37). Catalysed by malate dehydrogenase: mdh (RVU70_01925).

[Modules complete in this genome]
  Cysteine biosynthesis, serine => cysteine (M00021)
